Caprolactam degradation in Pyrobaculum arsenaticum (strain DSM 13514 / JCM 11321)
Subsystem of Path2Models BMID000000141621, a genome-scale metabolic model of Pyrobaculum arsenaticum (strain DSM 13514 / JCM 11321). It holds 1 reaction and 1 gene.
The model assigns no subsystems; reactions are grouped by the KEGG pathway of their KEGG reaction, so a group may be only a fragment of its pathway. Arrows are two-way because the pipeline did not curate directions.

- H(+) + NADH(2-) + 3-oxoadipyl-CoA(5-) <-> 3-hydroxyadipyl-CoA + NAD(+) in the intracellular. (S)-3-hydroxyacyl-CoA:NAD+ oxidoreductase (EC 1.1.1.157, 1.1.1.35), encoded by MetaCyc_GHGQ_456_MONOMER.